Tetrahydrofolate interconversion in Neisseria weaveri

Class: One-carbon metabolism. Proteins placed by automatic annotation (unreviewed entries).

Member: glycine hydroxymethyltransferase (EC 2.1.2.1). Genes: glyA (NCTC12742_00395, A0A448VJB3)
  (6R)-5,10-methylene-5,6,7,8-tetrahydrofolate + glycine + H2O = (6S)-5,6,7,8-tetrahydrofolate + L-serine [RHEA:15481]
Member: methylenetetrahydrofolate reductase (NADH) (EC 1.5.1.54); methylenetetrahydrofolate reductase [NAD(P)H] (EC 1.5.1.20). Genes: metF (NCTC12742_01453, A0A448VP10)
  (6S)-5-methyl-5,6,7,8-tetrahydrofolate + NAD(+) = (6R)-5,10-methylene-5,6,7,8-tetrahydrofolate + NADH + H(+) [RHEA:19821]
Member: formate--tetrahydrofolate ligase (EC 6.3.4.3). Genes: fhs (NCTC12742_01093, A0A3S4ZLK9)
  (6S)-5,6,7,8-tetrahydrofolate + formate + ATP = (6R)-10-formyltetrahydrofolate + ADP + phosphate [RHEA:20221]
Member: methylenetetrahydrofolate dehydrogenase (NADP(+)) (EC 1.5.1.5); methenyltetrahydrofolate cyclohydrolase (EC 3.5.4.9). Genes: folD (NCTC12742_01402, A0A3S5AB59)
  (6R)-5,10-methylene-5,6,7,8-tetrahydrofolate + NADP(+) = (6R)-5,10-methenyltetrahydrofolate + NADPH [RHEA:22812]
  (6R)-5,10-methenyltetrahydrofolate + H2O = (6R)-10-formyltetrahydrofolate + H(+) [RHEA:23700]
